Chromatin organisation > post-translational histone modification > histone acetylation > histone acetyltransferase (HAC/HPCAT)
Saccharum spontaneum, MapMan bin assignment (PLAZA 5.0)

Identifier: 12.3.1.2
Parent bin: Chromatin organisation > post-translational histone modification > histone acetylation

Genes assigned to this bin (7):
Sspon.04G0018740-1P, Sspon.04G0018740-1A, Sspon.02G0054190-2D, Sspon.04G0018740-4D, Sspon.02G0054190-1C, Sspon.04G0018740-3C, Sspon.04G0018740-2B
